One subsystem of EMBL GEMs Methylomicrobium agile ATCC 35068, a genome-scale metabolic model of Methylomicrobium agile ATCC 35068: 53 reactions and 21 genes.
The model file names no subsystems; reactions are grouped by the subsystem or pathway that their identifiers have in BiGG, VMH, KEGG or MetaCyc, so a group may be only a fragment of its pathway.

- Butanoyl-CoA + FAD ⇌ Crotonoyl-CoA + FADH2 in the cytosol. Acyl-CoA dehydrogenase (butanoyl-CoA) (EC 1.3.99.3), encoded by WP_005374967.1 or WP_084675423.1.
- FAD + Hexanoyl-CoA (n-C6:0CoA) ⇌ FADH2 + Trans-Hex-2-enoyl-CoA in the cytosol. Acyl-CoA dehydrogenase (hexanoyl-CoA) (EC 1.3.99.3), encoded by WP_005374967.1 or WP_084675423.1.
- FAD + Octanoyl-CoA (n-C8:0CoA) ⇌ FADH2 + Trans-Oct-2-enoyl-CoA in the cytosol. Acyl-CoA dehydrogenase (octanoyl-CoA) (EC 1.3.99.3), encoded by WP_005374967.1 or WP_084675423.1.
- (S)-3-Hydroxyoctanoyl-CoA ⇌ H2O + Trans-Oct-2-enoyl-CoA in the cytosol. 3-hydroxyacyl-CoA dehydratase (3-hydroxyoctanoyl-CoA) (EC 4.2.1.74), no gene assigned.
- Dodecanoyl-CoA (n-C12:0CoA) + FAD → Trans-Dodec-2-enoyl-CoA + FADH2 in the cytosol. Acyl-CoA dehydrogenase (dodecanoyl-CoA) (EC 1.3.99.3), encoded by WP_005374967.1 or WP_084675423.1.
- (S)-3-Hydroxydodecanoyl-CoA ⇌ Trans-Dodec-2-enoyl-CoA + H2O in the cytosol. 3-hydroxyacyl-CoA dehydratase (3-hydroxydodecanoyl-CoA) (EC 4.2.1.74), no gene assigned.
- FAD + Tetradecanoyl-CoA (n-C14:0CoA) ⇌ FADH2 + Trans-Tetradec-2-enoyl-CoA in the cytosol. Acyl-CoA dehydrogenase (tetradecanoyl-CoA) (EC 1.3.99.3), encoded by WP_005374967.1 or WP_084675423.1.
- Tetradecenoyl-CoA (n-C14:1CoA) ⇌ Trans-Tetradec-2-enoyl-CoA in the cytosol. 3-cis-2-trans-enoyl-CoA isomerase (EC 5.3.3.8), encoded by WP_005371440.1.
- FAD + Stearoyl-CoA (n-C18:0CoA) ⇌ FADH2 + Trans-Octadec-2-enoyl-CoA in the cytosol. Acyl-CoA dehydrogenase (octadecanoyl-CoA), encoded by WP_005374967.1 or WP_084675423.1.
- Octadecenoyl-CoA (n-C18:1CoA) ⇌ Trans-Octadec-2-enoyl-CoA in the cytosol. 3-cis-2-trans-enoyl-CoA isomerase (EC 5.3.3.8), encoded by WP_005371440.1.
- (S)-3-Hydroxyoctadecanoyl-CoA ⇌ H2O + Trans-Octadec-2-enoyl-CoA in the cytosol. 3-hydroxyacyl-CoA dehydratase (3-hydroxyoctadecanoyl-CoA) (EC 4.2.1.134), no gene assigned.
- Hexadecenoyl-CoA (n-C16:1CoA) ⇌ Trans-Hexadec-2-enoyl-CoA in the cytosol. 3-cis-2-trans-enoyl-CoA isomerase (EC 5.3.3.8), encoded by WP_005371440.1.
- FAD + Palmitoyl-CoA (n-C16:0CoA) ⇌ FADH2 + Trans-Hexadec-2-enoyl-CoA in the cytosol. Acyl-CoA dehydrogenase (hexadecanoyl-CoA) (EC 1.3.99.3), encoded by WP_005374967.1 or WP_084675423.1.
- (S)-3-Hydroxyoctadecanoyl-CoA + NAD+ → 3-Oxooctadecanoyl-CoA + H+ + NADH in the cytosol. 3-hydroxyacyl-CoA dehydrogenase (3-oxooctadecanoyl-CoA) (EC 1.1.1.35), encoded by WP_005371440.1.
- 3-Oxooctadecanoyl-CoA + CoA ⇌ Acetyl-CoA + Palmitoyl-CoA (n-C16:0CoA) in the cytosol. Acetyl-CoA acyltransferase (hexadecanoyl-CoA), (r), encoded by WP_005371962.1.
- 2 Acetyl-CoA ⇌ Acetoacetyl-CoA + CoA in the cytosol. Acetyl-CoA C-acetyltransferase (EC 2.3.1.9), encoded by WP_005371962.1.
- Acetoacetyl-CoA + H+ + NADH ⇌ (S)-3-Hydroxybutanoyl-CoA + NAD+ in the cytosol. 3-hydroxyacyl-CoA dehydrogenase (acetoacetyl-CoA) (EC 1.1.1.35), no gene assigned.
- (S)-3-Hydroxybutanoyl-CoA + NAD+ → Acetoacetyl-CoA + H+ + NADH in the cytosol. 3-hydroxyacyl-CoA dehydrogenase (acetoacetyl-CoA) (EC 1.1.1.35), encoded by WP_005371440.1.
- Acetoacetyl-CoA + CoA → 2 Acetyl-CoA in the cytosol. 3-ketoacyl-CoA thiolase (EC 2.3.1.9), encoded by WP_005371962.1.
- Acetyl-CoA + Butanoyl-CoA ⇌ 3-Oxohexanoyl-CoA + CoA in the cytosol. Acetyl-CoA C-acyltransferase (butanoyl-CoA) (r) (EC 2.3.1.9), encoded by WP_005371962.1.
- 3-Oxohexanoyl-CoA + H+ + NADH ⇌ (S)-3-Hydroxyhexanoyl-CoA + NAD+ in the cytosol. 3-hydroxyacyl-CoA dehydrogenase (3-oxohexanoyl-CoA) (EC 1.1.1.35), encoded by WP_005371954.1.
- (S)-3-Hydroxyhexanoyl-CoA + NAD+ → 3-Oxohexanoyl-CoA + H+ + NADH in the cytosol. 3-hydroxyacyl-CoA dehydrogenase (3-oxohexanoyl-CoA) (EC 1.1.1.35), encoded by WP_005371440.1.
- Acetyl-CoA + Hexanoyl-CoA (n-C6:0CoA) ⇌ 3-Oxooctanoyl-CoA + CoA in the cytosol. Acetyl-CoA C-acyltransferase (hexanoyl-CoA) (r) (EC 2.3.1.9), encoded by WP_005371962.1.
- 3-Oxooctanoyl-CoA + H+ + NADH ⇌ (S)-3-Hydroxyoctanoyl-CoA + NAD+ in the cytosol. 3-hydroxyacyl-CoA dehydrogenase (3-oxooctanoyl-CoA) (EC 1.1.1.35), encoded by WP_005371954.1.
- (S)-3-Hydroxyoctanoyl-CoA + NAD+ → 3-Oxooctanoyl-CoA + H+ + NADH in the cytosol. 3-hydroxyacyl-CoA dehydrogenase (3-oxooctanoyl-CoA) (EC 1.1.1.35), encoded by WP_005371440.1.
- Acetyl-CoA + Octanoyl-CoA (n-C8:0CoA) ⇌ 3-Oxodecanoyl-CoA + CoA in the cytosol. Acetyl-CoA C-acyltransferase (octanoyl-CoA) (r) (EC 2.3.1.9), encoded by WP_005371962.1.
- 3-Oxodecanoyl-CoA + H+ + NADH ⇌ (S)-3-Hydroxydecanoyl-CoA + NAD+ in the cytosol. 3-hydroxyacyl-CoA dehydrogenase (3-oxodecanoyl-CoA) (EC 1.1.1.35), encoded by WP_005371954.1.
- (S)-3-Hydroxydecanoyl-CoA + NAD+ → 3-Oxodecanoyl-CoA + H+ + NADH in the cytosol. 3-hydroxyacyl-CoA dehydrogenase (3-oxodecanoyl-CoA) (EC 1.1.1.35), encoded by WP_005371440.1.
- Acetyl-CoA + Dodecanoyl-CoA (n-C12:0CoA) ⇌ 3-Oxotetradecanoyl-CoA + CoA in the cytosol. Acetyl-CoA C-acyltransferase (dodecanoyl-CoA) (r) (EC 2.3.1.9), encoded by WP_005371962.1.
- 3-Oxotetradecanoyl-CoA + H+ + NADH ⇌ (S)-3-Hydroxytetradecanoyl-CoA + NAD+ in the cytosol. 3-hydroxyacyl-CoA dehydrogenase (3-oxotetradecanoyl-CoA) (EC 1.1.1.35), encoded by WP_005371954.1.
- (S)-3-Hydroxytetradecanoyl-CoA + NAD+ → 3-Oxotetradecanoyl-CoA + H+ + NADH in the cytosol. 3-hydroxyacyl-CoA dehydrogenase (3-oxotetradecanoyl-CoA) (EC 1.1.1.35), encoded by WP_005371440.1.
- Acetyl-CoA + Tetradecanoyl-CoA (n-C14:0CoA) ⇌ 3-Oxohexadecanoyl-CoA + CoA in the cytosol. Acetyl-CoA C-acyltransferase (tetradecanoyl-CoA) (r) (EC 2.3.1.9), encoded by WP_005371962.1.
- 3-Oxohexadecanoyl-CoA + H+ + NADH ⇌ (S)-3-Hydroxyhexadecanoyl-CoA + NAD+ in the cytosol. 3-hydroxyacyl-CoA dehydrogenase (3-oxohexadecanoyl-CoA) (EC 1.1.1.35), encoded by WP_005371954.1.
- (S)-3-Hydroxyhexadecanoyl-CoA + NAD+ → 3-Oxohexadecanoyl-CoA + H+ + NADH in the cytosol. 3-hydroxyacyl-CoA dehydrogenase (3-oxohexadecanoyl-CoA) (EC 1.1.1.35), encoded by WP_005371440.1.
- Acetyl-CoA + ATP + Bicarbonate → ADP + H+ + Malonyl-CoA + Phosphate in the cytosol. Acetyl-CoA carboxylase (EC 6.4.1.2), encoded by WP_005368464.1 and WP_005368465.1 and WP_005370898.1 and WP_084675341.1.
- Acyl carrier protein + Malonyl-CoA ⇌ CoA + Malonyl-[acyl-carrier protein] in the cytosol. Malonyl-CoA-ACP transacylase (EC 2.3.1.86), encoded by WP_031431493.1 or (WP_005371208.1 and WP_031431493.1).
- Acetoacetyl-ACP + 14 H+ + 4 Malonyl-[acyl-carrier protein] + 10 NADPH → 4 Acyl carrier protein + 4 CO2 + Dodecanoyl-ACP (n-C12:0ACP) + 5 H2O + 10 NADP+ in the cytosol. Fatty acid biosynthesis (n-C12:0), encoded by (WP_005368622.1 and WP_005369360.1 and WP_005371206.1 and WP_031431491.1) or (WP_005368622.1 and WP_005369360.1 and WP_005371716.1 and WP_031431491.1) or (WP_005369360.1 and WP_005371206.1 and WP_005371715.1 and WP_031431491.1) or (WP_005369360.1 and WP_005371715.1 and WP_005371716.1 and WP_031431491.1).
- Acyl carrier protein + Acetyl-CoA ⇌ Acetyl-ACP + CoA in the cytosol. Acetyl-CoA ACP transacylase (EC 2.3.1.86), encoded by WP_005371214.1 or WP_005371716.1 or WP_005373464.1 or WP_031429627.1 or (WP_005371208.1 and WP_005371214.1).
- Acetyl-ACP + H+ + Malonyl-[acyl-carrier protein] → Acyl carrier protein + Acetoacetyl-ACP + CO2 in the cytosol. Beta-ketoacyl-ACP synthase (EC 2.3.1.86), encoded by WP_005371206.1 or WP_005371716.1 or WP_005373464.1 or WP_031429627.1.
- Acetoacetyl-ACP + 17 H+ + 5 Malonyl-[acyl-carrier protein] + 12 NADPH → 5 Acyl carrier protein + 5 CO2 + 6 H2O + Myristoyl-ACP (n-C14:0ACP) + 12 NADP+ in the cytosol. Fatty acid biosynthesis (n-C14:0), encoded by (WP_005368622.1 and WP_005369360.1 and WP_005371206.1 and WP_031431491.1) or (WP_005368622.1 and WP_005369360.1 and WP_005371716.1 and WP_031431491.1) or (WP_005369360.1 and WP_005371206.1 and WP_005371715.1 and WP_031431491.1) or (WP_005369360.1 and WP_005371715.1 and WP_005371716.1 and WP_031431491.1).
- Acetoacetyl-ACP + 16 H+ + 5 Malonyl-[acyl-carrier protein] + 11 NADPH → 5 Acyl carrier protein + 5 CO2 + 6 H2O + 11 NADP+ + Cis-tetradec-7-enoyl-[acyl-carrier protein] (n-C14:1) in the cytosol. Fatty acid biosynthesis (n-C14:1), encoded by WP_005368622.1 and WP_005369360.1 and WP_005371715.1 and WP_005371716.1 and WP_031431491.1.
- Acetoacetyl-ACP + 20 H+ + 6 Malonyl-[acyl-carrier protein] + 14 NADPH → 6 Acyl carrier protein + 6 CO2 + 7 H2O + 14 NADP+ + Palmitoyl-ACP (n-C16:0ACP) in the cytosol. Fatty acid biosynthesis (n-C16:0), encoded by (WP_005368622.1 and WP_005369360.1 and WP_005371206.1 and WP_031431491.1) or (WP_005368622.1 and WP_005369360.1 and WP_005371716.1 and WP_031431491.1) or (WP_005369360.1 and WP_005371206.1 and WP_005371715.1 and WP_031431491.1) or (WP_005369360.1 and WP_005371715.1 and WP_005371716.1 and WP_031431491.1).
- Acetoacetyl-ACP + 19 H+ + 6 Malonyl-[acyl-carrier protein] + 13 NADPH → 6 Acyl carrier protein + 6 CO2 + 7 H2O + Cis-hexadec-9-enoyl-[acyl-carrier protein] (n-C16:1) + 13 NADP+ in the cytosol. Fatty acid biosynthesis (n-C16:1), encoded by WP_005368622.1 and WP_005369360.1 and WP_005371715.1 and WP_005371716.1 and WP_031431491.1.
- Acetoacetyl-ACP + 22 H+ + 7 Malonyl-[acyl-carrier protein] + 15 NADPH → 7 Acyl carrier protein + 7 CO2 + 8 H2O + 15 NADP+ + Cis-octadec-11-enoyl-[acyl-carrier protein] (n-C18:1) in the cytosol. Fatty acid biosynthesis (n-C18:1), encoded by WP_005368622.1 and WP_005369360.1 and WP_005371206.1 and WP_005371715.1 and WP_005371716.1 and WP_031431491.1.
- Dodecanoyl-ACP (n-C12:0ACP) + 2 H+ + Malonyl-[acyl-carrier protein] + NADPH → (R)-3-Hydroxytetradecanoyl-[acyl-carrier protein] + Acyl carrier protein + CO2 + NADP+ in the cytosol. 3-hydroxy-myristoyl-ACP synthesis, encoded by (WP_005371206.1 and WP_031431491.1) or (WP_005371716.1 and WP_031431491.1).
- Acetyl-CoA + H+ + Malonyl-[acyl-carrier protein] → Acetoacetyl-ACP + CO2 + CoA in the cytosol. Beta-ketoacyl-ACP synthase (2) (EC 2.3.1.180), encoded by WP_005371214.1 or WP_005373464.1 or WP_031429627.1.
- H+ + Malonyl-[acyl-carrier protein] → Acetyl-ACP + CO2 in the cytosol. Malonyl-ACP decarboxylase (EC 4.1.1.87), encoded by WP_005371716.1 or WP_005373464.1 or WP_031429627.1.
- 3-Oxododecanoyl-CoA + CoA → Acetyl-CoA + Decanoyl-CoA (n-C10:0CoA) in the cytosol. Acetyl-CoA C-acyltransferase (decanoyl-CoA) (r) (EC 2.3.1.9), encoded by WP_005371962.1.
- Decanoyl-CoA (n-C10:0CoA) + FAD ⇌ Trans-Dec-2-enoyl-CoA + FADH2 in the cytosol. Acyl-CoA dehydrogenase (decanoyl-CoA) (EC 1.3.99.3), encoded by WP_005374967.1 or WP_084675423.1.
- H2O + 0.02 CDPdiacylglycerol (E coli) → CMP + 2 H+ + 0.02 Phosphatidate (E.coli) in the cytosol. CDP-Diacylglycerol pyrophostatase (Ecoli), no gene assigned.
- CTP + H+ + 0.02 Phosphatidate (E.coli) ⇌ Diphosphate + 0.02 CDPdiacylglycerol (E coli) in the cytosol. CDP-Diacylglycerol synthetase (Ecoli), encoded by WP_005372549.1.
- 3-Oxododecanoyl-CoA + H+ + NADH ⇌ (S)-3-Hydroxydodecanoyl-CoA + NAD+ in the cytosol. 3-hydroxyacyl-CoA dehydrogenase (3-oxododecanoyl-CoA) (EC 1.1.1.35), encoded by WP_005371954.1.
- (S)-3-Hydroxydodecanoyl-CoA + NAD+ → 3-Oxododecanoyl-CoA + H+ + NADH in the cytosol. 3-hydroxyacyl-CoA dehydrogenase (3-oxododecanoyl-CoA) (EC 1.1.1.35), encoded by WP_005371440.1.

Subsystem: Membrane Lipid Metabolism